Ribosome - Shewanella litorisediminis
KEGG pathway slit03010
Organism: Shewanella litorisediminis (Prokaryotes > Bacteria > other Gammaproteobacteria > Shewanella)
Projected from a reference pathway through KEGG orthologs, so not all of it need apply to this organism.
Class: Genetic Information Processing > Translation

[Genes]
* rpsA (JQC75_08655): 30S ribosomal protein S1 [K02945]
* rpsB (JQC75_05580): 30S ribosomal protein S2 [K02967]
* rpsC (JQC75_01045): 30S ribosomal protein S3 [K02982]
* rpsD (JQC75_01135): 30S ribosomal protein S4 [K02986]
* rpsE (JQC75_01100): 30S ribosomal protein S5 [K02988]
* rpsF (JQC75_15755): 30S ribosomal protein S6 [K02990]
* rpsG (JQC75_00995): 30S ribosomal protein S7 [K02992]
* rpsH (JQC75_01085): 30S ribosomal protein S8 [K02994]
* rpsI (JQC75_15785): 30S ribosomal protein S9 [K02996]
* rpsJ (JQC75_01010): 30S ribosomal protein S10 [K02946]
* rpsK (JQC75_01130): 30S ribosomal protein S11 [K02948]
* rpsL (JQC75_00990): 30S ribosomal protein S12 [K02950]
* rpsM (JQC75_01125): 30S ribosomal protein S13 [K02952]
* rpsN (JQC75_01080): 30S ribosomal protein S14 [K02954]
* rpsO (JQC75_04615): 30S ribosomal protein S15 [K02956]
* rpsP (JQC75_04215): 30S ribosomal protein S16 [K02959]
* rpsQ (JQC75_01060): 30S ribosomal protein S17 [K02961]
* rpsR (JQC75_15745): 30S ribosomal protein S18 [K02963]
* rpsS (JQC75_01035): 30S ribosomal protein S19 [K02965]
* rpsT (JQC75_04375): 30S ribosomal protein S20 [K02968]
* rpsU (JQC75_03900): 30S ribosomal protein S21 [K02970]
* rplA (JQC75_00965): 50S ribosomal protein L1 [K02863]
* rplB (JQC75_01030): 50S ribosomal protein L2 [K02886]
* rplC (JQC75_01015): 50S ribosomal protein L3 [K02906]
* rplD (JQC75_01020): 50S ribosomal protein L4 [K02926]
* rplE (JQC75_01075): 50S ribosomal protein L5 [K02931]
* rplF (JQC75_01090): 50S ribosomal protein L6 [K02933]
* rplL (JQC75_00975): 50S ribosomal protein L7/L12 [K02935]
* rplI (JQC75_15740): 50S ribosomal protein L9 [K02939]
* rplJ (JQC75_00970): 50S ribosomal protein L10 [K02864]
* rplK (JQC75_00960): 50S ribosomal protein L11 [K02867]
* rplM (JQC75_15790): 50S ribosomal protein L13 [K02871]
* rplN (JQC75_01065): 50S ribosomal protein L14 [K02874]
* rplO (JQC75_01110): 50S ribosomal protein L15 [K02876]
* rplP (JQC75_01050): 50S ribosomal protein L16 [K02878]
* rplQ (JQC75_01145): 50S ribosomal protein L17 [K02879]
* rplR (JQC75_01095): 50S ribosomal protein L18 [K02881]
* rplS (JQC75_04230): 50S ribosomal protein L19 [K02884]
* rplT (JQC75_08830): 50S ribosomal protein L20 [K02887]
* rplU (JQC75_14625): 50S ribosomal protein L21 [K02888]
* rplV (JQC75_01040): 50S ribosomal protein L22 [K02890]
* rplW (JQC75_01025): 50S ribosomal protein L23 [K02892]
* rplX (JQC75_01070): 50S ribosomal protein L24 [K02895]
* rplY (JQC75_08025): 50S ribosomal protein L25 [K02897]
* rpmA (JQC75_14620): 50S ribosomal protein L27 [K02899]
* rpmB (JQC75_01540): 50S ribosomal protein L28 [K02902]
* rpmC (JQC75_01055): 50S ribosomal protein L29 [K02904]
* rpmD (JQC75_01105): 50S ribosomal protein L30 [K02907]
* rpmE (JQC75_02130): 50S ribosomal protein L31 [K02909]
* rpmF (JQC75_10145): 50S ribosomal protein L32 [K02911]
* rpmG (JQC75_01545): 50S ribosomal protein L33 [K02913]
* rpmH (JQC75_18870): 50S ribosomal protein L34 [K02914]
* rpmI (JQC75_08825): 50S ribosomal protein L35 [K02916]
* rpmJ (JQC75_01120): 50S ribosomal protein L36 [K02919]
* JQC75_01215: 16S ribosomal RNA [K01977]
* JQC75_00225: 16S ribosomal RNA [K01977]
* JQC75_01715: 16S ribosomal RNA [K01977]
* JQC75_00880: 16S ribosomal RNA [K01977]
* JQC75_01245: 16S ribosomal RNA [K01977]
* JQC75_07550: 16S ribosomal RNA [K01977]
* JQC75_13535: 16S ribosomal RNA [K01977]
* JQC75_18695: 16S ribosomal RNA [K01977]
* JQC75_00230: 23S ribosomal RNA [K01980]
* JQC75_00895: 23S ribosomal RNA [K01980]
* JQC75_01220: 23S ribosomal RNA [K01980]
* JQC75_01250: 23S ribosomal RNA [K01980]
* JQC75_01730: 23S ribosomal RNA [K01980]
* JQC75_07565: 23S ribosomal RNA [K01980]
* JQC75_13530: 23S ribosomal RNA [K01980]
* JQC75_18690: 23S ribosomal RNA [K01980]
* rrf (JQC75_00235): 5S ribosomal RNA [K01985]
* rrf (JQC75_00905): 5S ribosomal RNA [K01985]
* rrf (JQC75_01255): 5S ribosomal RNA [K01985]
* rrf (JQC75_01740): 5S ribosomal RNA [K01985]
* rrf (JQC75_07570): 5S ribosomal RNA [K01985]
* rrf (JQC75_13520): 5S ribosomal RNA [K01985]
* rrf (JQC75_18685): 5S ribosomal RNA [K01985]
* rrf (JQC75_01230): 5S ribosomal RNA [K01985]
* rrf (JQC75_01750): 5S ribosomal RNA [K01985]
